KBase model GCF_000764555.1, a genome-scale metabolic model of Candidatus Francisella endociliophora: subsystems with one or two reactions
The model file names no subsystems; reactions are grouped by the subsystem or pathway that their identifiers have in BiGG, VMH, KEGG or MetaCyc, so a group may be only a fragment of its pathway.

Biosynthesis of siderophore group nonribosomal peptides
- H2O + Isochorismate -> Pyruvate + 2,3-Dihydroxy-2,3-dihydrobenzoate in the cytosol. Isochorismate pyruvate-hydrolase (EC 3.3.2.1), encoded by QI37_RS09445.

Alternate Carbon Metabolism
- H2O + LACT <-> D-Glucose + Galactose in the cytosol. Lactose galactohydrolase (EC 3.2.1.108, 3.2.1.23), encoded by QI37_RS02235.
- Maltose + Maltohexaose <-> D-Glucose + Maltoheptaose in the cytosol. Amylomaltase (maltohexaose) (EC 2.4.1.25), encoded by QI37_RS03910.

superpathway of (Kdo)2-lipid A biosynthesis
- D-Arabinose5-phosphate <-> D-Ribulose5-phosphate in the cytosol. D-arabinose-5-phosphate aldose-ketose-isomerase (EC 5.3.1.13), encoded by QI37_RS02655.

(aminomethyl)phosphonate degradation
- H2O + PPi -> 2 Phosphate + H+ in the cytosol. diphosphate phosphohydrolase (EC 3.6.1.1), encoded by QI37_RS00830.

Methionine Metabolism
- L-Serine + Homocysteine <-> H2O + Cystathionine in the cytosol. L-Serine hydro-lyase (adding homocysteine) (EC 4.2.1.22), encoded by QI37_RS03485.

Taurine and hypotaurine metabolism
- ATP + Acetate <-> ADP + Acetylphosphate in the cytosol. ATP:acetate phosphotransferase (EC 2.7.2.1, 2.7.2.15), encoded by QI37_RS06810.
- Phosphate + Acetyl-CoA <-> CoA + Acetylphosphate in the cytosol. acetyl-CoA:phosphate acetyltransferase (EC 2.3.1.8), encoded by QI37_RS06815.

Transport, Vacuolar
- H2O [cytosol] -> H2O [extracellular space]. H2Ot5, no gene assigned.

Inositol phosphate metabolism
- H2O + Inositol 1-phosphate -> Phosphate + L-Inositol in the cytosol. 1D-myo-Inositol 1-phosphate phosphohydrolase (EC 3.1.3.25), encoded by QI37_RS08865.
- H2O + Inositol 4-phosphate -> Phosphate + L-Inositol in the cytosol. 1D-myo-Inositol 4-phosphate phosphohydrolase (EC 3.1.3.25), encoded by QI37_RS08865.

Purine and Pyrimidine Biosynthesis
- S-Dihydroorotate + Menaquinone 8 -> Orotate + Menaquinol 8 in the cytosol. dihydroorotic acid (menaquinone-8) (EC 1.3.3.1), encoded by QI37_RS06420.

Methane metabolism
- H2O + D-fructose-1,6-bisphosphate -> Phosphate + D-fructose-6-phosphate in the cytosol. D-Fructose-1,6-bisphosphate 1-phosphohydrolase (EC 3.1.3.11), encoded by QI37_RS07770.
- D-fructose-1,6-bisphosphate <-> Glycerone-phosphate + Glyceraldehyde3-phosphate in the cytosol. D-fructose-1,6-bisphosphate D-glyceraldehyde-3-phosphate-lyase (glycerone-phosphate-forming) (EC 4.1.2.13), encoded by QI37_RS08950.

Cyanoamino acid metabolism
- L-Glutamate + L-3-Cyanoalanine <-> H2O + gamma-Glutamyl-beta-cyanoalanine in the cytosol. (5-Glutamyl)-peptide:amino-acid 5-glutamyltransferase (EC 2.3.2.2), encoded by QI37_RS02200.

Transport, Outer Membrane Porin
- Nicotinamide ribonucleotide [extracellular space] <-> Nicotinamide ribonucleotide [cytosol]. NMN permease, encoded by QI37_RS06405 and QI37_RS09475 and QI37_RS06330 and QI37_RS07160.
- K+ [extracellular space] <-> K+ [cytosol]. Potassium uptake (EC 1.A.1.-.-), encoded by QI37_RS05195.

glycerol degradation I
- Glycerol [cytosol] <-> Glycerol [extracellular space]. glycerol transport in/out via diffusion reversible, encoded by QI37_RS05205.

Teichoic acid biosynthesis
- Isopentenyldiphosphate + all-trans-Hexaprenyl diphosphate -> PPi + H+ + all-trans-Heptaprenyl diphosphate in the cytosol. trans-hexaprenyltranstransferase (EC 2.5.1.-, 2.5.1.30), encoded by QI37_RS00730.

superpathway of phospholipid biosynthesis I (bacteria)
- Glycerol-3-phosphate + strcoa -> CoA + 1-octadecanoyl-sn-glycerol 3-phosphate in the cytosol. acyl-CoA:sn-glycerol-3-phosphate 1-O-acyltransferase (EC 2.3.1.15), encoded by QI37_RS09435 and QI37_RS08915.

Carbon fixation in photosynthetic organisms
- Sedoheptulose 1,7-bisphosphate <-> Glycerone-phosphate + D-Erythrose4-phosphate in the cytosol. Sedoheptulose 1,7-bisphosphate D-glyceraldehyde-3-phosphate-lyase (EC 4.1.2.-, 4.1.2.13), encoded by QI37_RS08950.
- D-fructose-6-phosphate + Glyceraldehyde3-phosphate <-> D-Xylulose5-phosphate + D-Erythrose4-phosphate in the cytosol. D-Fructose 6-phosphate:D-glyceraldehyde-3-phosphate glycolaldehyde transferase (EC 2.2.1.1), encoded by QI37_RS08930.

Aminobenzoate degradation
- H2O + Benzamide -> NH3 + Benzoate in the cytosol. Acylamide aminohydrolase (EC 3.5.1.4), encoded by QI37_RS08705.

Lipoic acid metabolism
- ATP + Lipoate <-> PPi + Lipoyl-AMP in the cytosol. ATP:lipoate adenylyltransferase (EC 2.7.7.63), encoded by QI37_RS00145.

superoxide radicals degradation
- 2 H+ + 2 O2- -> O2 + H2O2 in the cytosol. Superoxide:superoxide oxidoreductase (EC 1.15.1.1), encoded by QI37_RS05495 or QI37_RS04515.

superpathway of chorismate metabolism
- H2O + GTP -> Formate + H+ + 7,8-Dihydroneopterin 3'-triphosphate in the cytosol. GTP 7,8-8,9-dihydrolase (EC 3.5.4.16), encoded by QI37_RS01235.
- 1-4-Dihydroxy-2-naphthoate + Farnesylfarnesylgeraniol -> CO2 + PPi + 2-Demethylmenaquinol 8 in the cytosol. 1,4-dihydroxy-2-naphthoate octaprenyltransferase (EC 2.5.1.74), no gene assigned.

Nitrogen metabolism
- H+ + H2CO3 <-> H2O + CO2 in the cytosol. carbonate hydro-lyase (carbon-dioxide-forming) (EC 4.2.1.1), encoded by QI37_RS09605 and QI37_RS01210.

Galactose metabolism
- UDP-glucose <-> UDP-galactose in the cytosol. UDPglucose 4-epimerase (EC 5.1.3.2), encoded by QI37_RS02640.
- H2O + Melitose -> D-Fructose + Melibiose in the cytosol. Raffinose fructohydrolase (EC 3.2.1.26), encoded by QI37_RS07670.

Citric Acid Cycle
- Fumarate + Menaquinol 8 <-> Succinate + Menaquinone 8 in the cytosol. fumarate reductase (EC 1.3.99.1), encoded by QI37_RS05465 or (QI37_RS05470 and QI37_RS05475) or (QI37_RS05460 and QI37_RS05465).
- Fumarate + 2-Demethylmenaquinol 8 <-> Succinate + 2-Demethylmenaquinone 8 in the cytosol. fumarate reductase (EC 1.3.99.1), encoded by QI37_RS05465 or (QI37_RS05470 and QI37_RS05475) or (QI37_RS05460 and QI37_RS05465).

Oxidoreduction of electron transfer metabolites
- NADH [cytosol] + 4.5 H+ [cytosol] + Ubiquinone-8 [cytosol] <-> NAD [cytosol] + 3.5 H+ [extracellular space] + Ubiquinol-8 [cytosol]. NADH dehydrogenase (ubiquinone-8 & 3.5 protons) (EC 1.6.5.3), encoded by QI37_RS05685 and QI37_RS05695 and QI37_RS05650 and QI37_RS05655 and QI37_RS05675 and QI37_RS05680 and QI37_RS05645 and QI37_RS05660 and QI37_RS05700 and QI37_RS05635 and QI37_RS05690 and QI37_RS05665 and QI37_RS05670 and QI37_RS05640.

rubber biosynthesis
- Isopentenyldiphosphate + Farnesyldiphosphate -> PPi + H+ + trans,trans,cis-Geranylgeranyl diphosphate in the cytosol. Farnesyl diphosphate:Isopentenyl diphosphate farnesyl cistransferase (EC 2.5.1.-), encoded by QI37_RS07405.

Lipids
- NADH + H+ + (2E)-Hexadecenoyl-CoA -> NAD + Palmitoyl-CoA in the cytosol. acyl-CoA dehydrogenase (hexadecanoyl-CoA), encoded by QI37_RS08460.

heterolactic fermentation
- NAD + 6-Phospho-D-gluconate <-> NADH + CO2 + D-Ribulose5-phosphate in the cytosol. rxn11040 (EC 1.1.1.343, 1.1.1.44), encoded by QI37_RS05620.

ATP biosynthesis
- ADP [cytosol] + Phosphate [cytosol] + 4 H+ [extracellular space] <-> H2O [cytosol] + ATP [cytosol] + 3 H+ [cytosol]. F(1)-ATPase (EC 3.6.3.14, 7.1.2.2), encoded by QI37_RS05525 and QI37_RS05515 and QI37_RS05520 and QI37_RS05510 and QI37_RS05530.

D-Alanine metabolism
- L-Alanine <-> D-Alanine in the cytosol. alanine racemase (EC 5.1.1.1), encoded by QI37_RS09310.
- ATP + 2 D-Alanine -> ADP + Phosphate + H+ + Ala-Ala in the cytosol. D-AlanineD-Alanine ligase (ADP-forming) (EC 6.3.2.4), no gene assigned.

Butanoate metabolism
- ATP + CoA + Acetoacetate -> PPi + AMP + H+ + Acetoacetyl-CoA in the cytosol. Acetoacetate:CoA ligase (AMP-forming) (EC 6.2.1.16), encoded by QI37_RS08465 and QI37_RS02995.

aerobic respiration I (cytochrome c)
- NADH + H+ + Ubiquinone-8 -> NAD + Ubiquinol-8 in the cytosol. dihydronicotinamide adenine dinucleotide-coenzyme Q reductase (EC 1.6.5.2, 1.6.5.3, 1.6.5.9), encoded by QI37_RS00780.
- Succinate + Ubiquinone-8 <-> Fumarate + Ubiquinol-8 in the cytosol. fumarate reductase complex (i.e. FRD, involved in anaerobic respiration, repressed in aerobic respiration) (EC 1.3.5.1, 1.3.99.1), encoded by QI37_RS05465 or (QI37_RS05470 and QI37_RS05475) or (QI37_RS05460 and QI37_RS05465).

ophiobolin F biosynthesis
- Isopentenyldiphosphate + Geranylgeranyl diphosphate -> PPi + H+ + pendp in the cytosol. geranylgeranyl-diphosphate:isopentenyl-diphosphate transtransferase (EC 2.5.1.81), encoded by QI37_RS00730.

Synthesis and degradation of ketone bodies
- NAD + (R)-3-Hydroxybutanoate <-> NADH + H+ + Acetoacetate in the cytosol. (R)-3-Hydroxybutanoate:NAD+ oxidoreductase (EC 1.1.1.30), encoded by QI37_RS01310.
- H2O + Acetyl-CoA + Acetoacetyl-CoA -> CoA + H+ + HMG-CoA in the cytosol. acetyl-CoA:acetoacetyl-CoA C-acetyltransferase (thioester-hydrolysing, carboxymethyl-forming) (EC 2.3.3.10, 4.1.3.5), no gene assigned.

Quinone Biosynthesis
- Isopentenyldiphosphate + pendp -> PPi + H+ + all-trans-Hexaprenyl diphosphate in the cytosol. PPTT (EC 2.5.1.-, 2.5.1.33), encoded by QI37_RS00730.

Glycerolipid metabolism
- ATP + Glycerol <-> ADP + H+ + Glycerol-3-phosphate in the cytosol. ATP:glycerol 3-phosphotransferase (EC 2.7.1.30), encoded by QI37_RS05215.
- H2O + NAD + D-Glyceraldehyde -> NADH + 2 H+ + Glycerate in the cytosol. D-Glyceraldehyde:NAD+ oxidoreductase (EC 1.2.1.3), encoded by QI37_RS04155.

pyruvate fermentation to hexanol (engineered)
- NADH + H+ + (2E)-Hexenoyl-CoA -> NAD + Hexanoyl-CoA in the cytosol. trans-2-hexenoyl-CoA  reductase (NAD+) (EC 1.3.1.44), encoded by QI37_RS08460.

long-chain fatty acid activation
- ATP + CoA + ocdca -> PPi + AMP + H+ + strcoa in the cytosol. acyl-coenzyme A ligase (EC 6.2.1.3), encoded by QI37_RS08465 and QI37_RS02995.
- ATP + CoA + Myristic acid -> PPi + AMP + H+ + Myristoyl-CoA in the cytosol. acyl-coenzyme A ligase (EC 6.2.1.3), encoded by QI37_RS08465 and QI37_RS02995.

Valine, leucine, and isoleucine metabolism
- NAD + 3-Hydroxyisobutyrate <-> NADH + H+ + 3-Oxo-2-methylpropanoate in the cytosol. 3-Hydroxy-2-methylpropanoate:NAD+ oxidoreductase (EC 1.1.1.31), encoded by QI37_RS08455.
- NAD + 2-Isopropylmalate -> NADH + CO2 + 4MOP in the cytosol. 3-isopropylmalate dehydrogenase, no gene assigned.

Carbon fixation pathways in prokaryotes
- Fumarate + FADH2 -> FAD + Succinate + H+ in the cytosol. Succinate:(acceptor) oxidoreductase (EC 1.3.99.1), encoded by QI37_RS05475 or QI37_RS05470 or (QI37_RS05460 and QI37_RS05465).

superpathway of cytosolic glycolysis (plants), pyruvate dehydrogenase and TCA cycle
- NAD + CoA + 2-Oxoglutarate <-> NADH + CO2 + Succinyl-CoA in the cytosol. 2-Oxoglutarate dehydrogenase complex (EC 1.2.1.M9, 1.2.4.2, 1.8.1.4), encoded by QI37_RS05455 or QI37_RS05450.

Channel-type facilitator
- H+ [extracellular space] + K+ [cytosol] <-> H+ [cytosol] + K+ [extracellular space]. potassium transport out via proton antiport (EC 2.A.37.-.-), encoded by QI37_RS07705 or QI37_RS01135.

Styrene degradation
- H2O + Acrylamide -> NH3 + Acrylate in the cytosol. AMID5 (EC 3.5.1.4), encoded by QI37_RS08705.

Nucleotide Metabolism
- AMP + Triphosphate <-> ADP + PPi in the cytosol. adenylate kinase (Inorganic triphosphate), encoded by QI37_RS00395.

superpathway of histidine, purine, and pyrimidine biosynthesis
- S-Dihydroorotate + Ubiquinone-8 -> Orotate + Ubiquinol-8 in the cytosol. (S)-dihydroorotate:quinone oxidoreductase (EC 1.3.3.1, 1.3.5.2), encoded by QI37_RS06420.

Tryptophan metabolism
- H2O + Indole-3-acetamide -> NH3 + Indoleacetate in the cytosol. Indole-3-acetamide amidohydrolase (EC 3.5.1.4), encoded by QI37_RS08705.

superpathway of purine nucleotides de novo biosynthesis II
- ATP + Formate + GAR -> ADP + Phosphate + H+ + N-Formyl-GAR in the cytosol. glycinamide ribonucleotide transformylase (EC 2.1.2.-), encoded by QI37_RS06215.

Fatty acid activation
- ATP + CoA + octadecenoate -> PPi + AMP + Octadecenoyl-CoA in the cytosol. fatty-acid--CoA ligase (octadecenoate), encoded by QI37_RS08465 and QI37_RS02995.

Lipid A-core biosynthesis (E. coli K-12)
- 3 H+ + kdo2-lipid a + ADP-L-glycero-D-manno-heptose -> ADP + heptosyl-kdo2-lipidA in the cytosol. heptosyltransferase I (LPS core synthesis) (EC 2.4.-.-), no gene assigned.
- ADP-L-glycero-D-manno-heptose + heptosyl-kdo2-lipidA -> ADP + heptosyl-heptosyl-kdo2-lipidA in the cytosol. heptosyltransferase II (LPS core synthesis) (EC 2.-.-.-), no gene assigned.

2-oxobutanoate degradation I
- NAD + CoA + 2-Oxobutyrate -> NADH + CO2 + Propionyl-CoA in the cytosol. 2-Oxobutanoate dehydrogenase, cytosolic (EC 1.2.1.M8), no gene assigned.

Sulfur metabolism
- NH3 + H+ + 2-Oxobutyrate + H2S -> H2O + Homocysteine in the cytosol. L-homocysteine hydrogen-sulfide-lyase (deaminating; 2-oxobutanoate-forming) (EC 4.4.1.2), no gene assigned.

L-lysine biosynthesis I
- Pyruvate + L-Aspartate4-semialdehyde -> 2 H2O + H+ + Dihydrodipicolinate in the cytosol. L-Aspartate-4-semialdehyde hydro-lyase (adding pyruvate and cyclizing) (EC 4.2.1.52), no gene assigned.

Alanine and Aspartate Metabolism
- NH3 + Pyruvate + FADH2 -> H2O + FAD + H+ + D-Alanine in the cytosol. D-Amino acid dehydrogenase (EC 1.4.99.1), no gene assigned.

L-isoleucine degradation I
- NADH + CO2 + 2-Methylbutyryl-CoA -> NAD + CoA + 3MOP in the cytosol. (S)-3-methyl-2-oxopentanoate:NAD+ 2-oxidoreductase (CoA-methylbutanoylating) (EC 1.2.1.-, 1.2.1.25), no gene assigned.

L-valine degradation I
- NADH + CO2 + Isobutyryl-CoA -> NAD + CoA + 3-Methyl-2-oxobutanoate in the cytosol. 3-methyl-2-oxobutanoate:NAD+ oxidoreductase (CoA-mehtylpropanoylating) (EC 1.2.1.25), no gene assigned.

Threonine and Lysine Metabolism
- NADPH + NH3 + 2 H+ + tetrahydrodipicolinate -> NADP + meso-2,6-Diaminopimelate in the cytosol. diaminopimelate dehydrogenase, no gene assigned.

Fatty acid synthesis
- 15 NADPH + Acetyl-CoA + 22 H+ + 8 Malonyl-CoA -> 7 H2O + 15 NADP + 9 CoA + 8 CO2 + octadecenoate in the cytosol. b-ketoacyl synthetase (n-C18:1), no gene assigned.

Toluene degradation
- H2O + NADP + p-Hydroxybenzaldehyde -> NADPH + 2 H+ + 4-Hydroxybenzoate in the cytosol. 4-Hydroxybenzaldehyde:NADP+ oxidoreductase (EC 1.2.1.7), no gene assigned.